L-ascorbate biosynthesis in Streptomyces fodineus

Class: Cofactor biosynthesis. Proteins placed by automatic annotation (unreviewed entries).

Other members. Genes: BFF78_11890 (A0A1D7Y7X5)
